Organism: Tarenaya hassleriana
Source: MapMan bin assignment (PLAZA 5.0)

Genes assigned to this bin (1):
- THA.LOC104808085

MapMan bin: Carbohydrate metabolism > trehalose metabolism > trehalose-6-phosphate synthase
Identifier: 3.3.1
Parent bin: Carbohydrate metabolism > trehalose metabolism
